One subsystem of EMBL GEMs Pontibacter actiniarum DSM 19842, a genome-scale metabolic model of Pontibacter actiniarum DSM 19842: 3 reactions and 6 genes.
The model file names no subsystems; reactions are grouped by the subsystem or pathway that their identifiers have in BiGG, VMH, KEGG or MetaCyc, so a group may be only a fragment of its pathway.

1. Hydroxyacylglutathione hydrolase, EC 3.1.2.6
   H2O + (R)-S-Lactoylglutathione -> Reduced glutathione + H+ + D-Lactate  (cytosol)
   Genes: WP_025604808.1 or WP_025607464.1 or WP_025608148.1

2. Methylglyoxal synthase, EC 4.2.3.3
   Dihydroxyacetone phosphate -> Methylglyoxal + Phosphate  (cytosol)
   Genes: WP_025604737.1 or WP_036776369.1 (can also be spontaneous)

3. Aldose reductase (methylglyoxal), EC 1.1.1.-
   H+ + Methylglyoxal + Nicotinamide adenine dinucleotide phosphate - reduced -> Acetol + Nicotinamide adenine dinucleotide phosphate  (cytosol)
   Genes: WP_025608860.1

Subsystem: Methylglyoxal Metabolism